# Ncf1
Organism: Mus musculus (translated from human by orthology)
Identifier: Q09014
Protein name: Neutrophil cytosol factor 1

Regulation collected from pathway and interaction resources:
- Phosphorylation at Ser208 by Csnk2a1 [KEA, PhosphoSite, phosphoELM; PMID 11485312, 11535139]; Csnk2a2 [KEA, PhosphoSite, phosphoELM; PMID 11485312, 11535139]; Csnk2b [KEA; PMID 11485312, 11535139]; Map3k3 [PhosphoSite]
- Phosphorylation at Thr288 by Irak4 [SIGNOR; PMID 17217339]
- Phosphorylation at Ser304 by Prkca [KEA, PhosphoNetworks, PhosphoSite, Reactome, SIGNOR, phosphoELM; PMID 11145703, 12056906, 7520867, 8089108, 8626435, 94375440]; Prkcd [KEA, PhosphoSite, Reactome, SIGNOR, phosphoELM; PMID 11145703, 12056906, 8089108, 8626435, 94375440]; Prkcb [KEA, PhosphoSite, Reactome, SIGNOR, phosphoELM; PMID 11145703, 12056906, 8089108, 8626435, 94375440]; Prkcz [KEA, Reactome, SIGNOR; PMID 11145703, 12056906, 8089108, 8626435, 94375440]; Prkca [SIGNOR; PMID 12056906]; Prkaca [PhosphoSite, phosphoELM]; Prkx [PhosphoSite, phosphoELM]
- Phosphorylation at Thr305 by Prkca [SIGNOR; PMID 12056906]; Prkcd [SIGNOR; PMID 12056906]; Prkcb [SIGNOR; PMID 12056906]; Prkcz [SIGNOR; PMID 12056906]; Akt1 [SIGNOR; PMID 10559253]
- Phosphorylation at Ser316 by Prkca [KEA, PhosphoNetworks, PhosphoSite, SIGNOR, phosphoELM; PMID 11145703, 12056906, 8626435, 96198102]; Prkcd [KEA, PhosphoSite, SIGNOR, phosphoELM; PMID 11145703, 12056906, 8626435, 96198102]; Prkcb [KEA, PhosphoSite, SIGNOR, phosphoELM; PMID 11145703, 12056906, 8626435, 96198102]; Prkcz [KEA, PhosphoSite, SIGNOR; PMID 11145703, 12056906, 8626435, 96198102]; Prkca [SIGNOR; PMID 12056906]
- Phosphorylation at Ser321 by Prkca [KEA, PhosphoNetworks, PhosphoSite, Reactome, SIGNOR, phosphoELM; PMID 12056906, 7520867, 8089108, 8626435, 94375440]; Prkcd [KEA, PhosphoSite, Reactome, SIGNOR, phosphoELM; PMID 12056906, 8089108, 8626435, 94375440]; Prkcb [KEA, PhosphoSite, Reactome, SIGNOR, phosphoELM; PMID 12056906, 8089108, 8626435, 94375440]; Prkca [SIGNOR; PMID 12056906]; Prkcz [Reactome, SIGNOR; PMID 12056906]; Irak4 [PhosphoSite, SIGNOR, phosphoELM; PMID 17217339]; Prkaca [PhosphoSite, phosphoELM]; Prkx [PhosphoSite, phosphoELM]
- Phosphorylation at Ser329 by Prkca [KEA, PhosphoNetworks, PhosphoSite, Reactome, SIGNOR, phosphoELM; PMID 12056906, 12734380, 17570479, 7520867, 8089108, 8626435, 94375440]; Prkcd [KEA, PhosphoSite, Reactome, SIGNOR, phosphoELM; PMID 12056906, 12734380, 8089108, 8626435, 94375440]; Prkcb [KEA, PhosphoSite, Reactome, SIGNOR, phosphoELM; PMID 12056906, 12734380, 8089108, 8626435, 94375440]; Prkca [SIGNOR; PMID 12056906]; Prkcz [Reactome, SIGNOR; PMID 12056906]; Akt1 [PhosphoSite, SIGNOR, phosphoELM; PMID 10559253]; Mapkapk2 [PhosphoSite, Sparser; PMID 30483268]; Prkaca [PhosphoSite, phosphoELM]; Akt3 [PhosphoSite]; Prkx [PhosphoSite, phosphoELM]; Pdk1 [PhosphoSite, phosphoELM]
- Phosphorylation at Ser346 by Mapk3 [KEA, PhosphoNetworks, PhosphoSite, SIGNOR, phosphoELM; PMID 15629715, 7520867, 8089108, 8626435, 94375440, 16778989]; Mapk14 [KEA, PhosphoNetworks, PhosphoSite, Reactome, phosphoELM; PMID 15629715, 17570479, 7520867, 8089108, 8626435, 94375440]; Mapk1 [KEA, PhosphoSite, SIGNOR, phosphoELM; PMID 17570479, 16778989]; Irak4 [PhosphoSite, SIGNOR, phosphoELM; PMID 17217339]; Rock2 [PhosphoSite]
- Phosphorylation at Ser370 by Prkca [SIGNOR; PMID 12056906]; Prkcd [SIGNOR; PMID 12056906]; Prkcb [SIGNOR; PMID 12056906]; Prkcz [SIGNOR; PMID 12056906]
- Phosphorylation at Thr379 by Prkcd [SIGNOR; PMID 12056906, 24632950]; Prkca [SIGNOR; PMID 12056906]; Prkcb [SIGNOR; PMID 12056906]; Prkcz [SIGNOR; PMID 12056906]